AGORA2 Erysipelatoclostridium ramosum ERR2221231: Lysine metabolism
Organism: Erysipelatoclostridium ramosum ERR2221231
8 reactions and 5 genes.

reaction | equation | compartment | EC | gene rule | PMID
DAPDA: N-acetyl-L,L-diaminopimelate deacetylase | H2O + N6-Acetyl-LL-2,6-diaminoheptanedioate ⇌ LL-2,6-Diaminoheptanedioate + Acetate | cytosol | 3.5.1.47 | ERR2221231.contigs.RAST.CDS.515 or ERR2221231.contigs.RAST.CDS.3326 | -
DAPE: diaminopimelate epimerase | LL-2,6-Diaminoheptanedioate ⇌ meso-2,6-Diaminoheptanedioate | cytosol | 5.1.1.7 | ERR2221231.contigs.RAST.CDS.3324 | -
DAPDC: diaminopimelate decarboxylase | meso-2,6-Diaminoheptanedioate + H+ → CO2 + L-lysine | cytosol | 4.1.1.20 | ERR2221231.contigs.RAST.CDS.777 | -
LYSDC: lysine decarboxylase | H+ + L-lysine → 1,5-Diaminopentane + CO2 | cytosol | 4.1.1.18 | ERR2221231.contigs.RAST.CDS.2880 | -
DHDPS: dihydrodipicolinate synthase | L-Aspartate 4-semialdehyde + Pyruvate → 2,3-Dihydrodipicolinate + 2 H2O + H+ | cytosol | 4.3.3.7 | - | -
DHDPRy: dihydrodipicolinate reductase (NADPH) | 2,3-Dihydrodipicolinate + H+ + NADPH → NADP+ + 2,3,4,5-Tetrahydrodipicolinate | cytosol | 1.3.1.26 | - | -
L2A6OD2s: 2,3,4,5-Tetrahydrodipicolinate conversion to L-2-Amino-6-oxopimelate (spontaneous) | H2O + H+ + 2,3,4,5-Tetrahydrodipicolinate → L-2-Amino-6-oxopimelate | cytosol | - | - | -
L2A6ODs: L-2-Amino-6-oxopimelate conversion to 2,3,4,5-Tetrahydrodipicolinate (spontaneous) | L-2-Amino-6-oxopimelate → H2O + H+ + 2,3,4,5-Tetrahydrodipicolinate | cytosol | - | - | -